Glutathione metabolism - Aliarcobacter skirrowii
KEGG pathway ask00480
Organism: Aliarcobacter skirrowii (Prokaryotes > Bacteria > Campylobacterota > Aliarcobacter)
Projected from a reference pathway through KEGG orthologs, so not all of it need apply to this organism.
Class: Metabolism > Metabolism of other amino acids

Reactions:
- Glutathione => Glutathione disulfide. Hydrogen peroxide + 2 Glutathione <=> Glutathione disulfide + 2 H2O (R00274, EC 1.11.1.9). Catalysed by glutathione peroxidase: EI285_04925.
- Cys-Gly => Glycine + L-Cysteine. Cys-Gly + H2O <=> L-Cysteine + Glycine (R00899, EC 3.4.11.1, 3.4.13.-). Catalysed by leucyl aminopeptidase: EI285_06225; dipeptidase D: EI285_05550.
- R-S-Cysteinylglycine => S-Substituted L-cysteine + Glycine. R-S-Cysteinylglycine + H2O <=> S-Substituted L-cysteine + Glycine (R04951, EC 3.4.11.1, 3.4.13.-). Catalysed by leucyl aminopeptidase: EI285_06225; dipeptidase D: EI285_05550.
- NADP+ => NADPH. Isocitrate + NADP+ <=> 2-Oxoglutarate + CO2 + NADPH + H+ (R00267, EC 1.1.1.42). Catalysed by isocitrate dehydrogenase: EI285_05835.
- Putrescine => Spermidine. S-Adenosylmethioninamine + Putrescine <=> 5'-Methylthioadenosine + Spermidine (R01920, EC 2.5.1.16). Catalysed by spermidine synthase: EI285_00400.
- Cadaverine => Aminopropylcadaverine. S-Adenosylmethioninamine + Cadaverine <=> 5'-Methylthioadenosine + Aminopropylcadaverine (R08359, EC 2.5.1.16). Catalysed by spermidine synthase: EI285_00400.
